# Pyruvate metabolism - Brevibacillus laterosporus
KEGG pathway blr00620
Organism: Brevibacillus laterosporus (Prokaryotes > Bacteria > Bacilli > Brevibacillus)
The steps and any description are KEGG's general ones. This genome's genes are matched to them by orthology.
Class: Metabolism > Carbohydrate metabolism

Pyruvate oxidation, pyruvate => acetyl-CoA (module M00307, complete in this genome)
Step 1: Pyruvate + Thiamin diphosphate => 2-(alpha-Hydroxyethyl)thiamine diphosphate. Pyruvate + Thiamin diphosphate <=> 2-(alpha-Hydroxyethyl)thiamine diphosphate + CO2 (R00014, EC 1.2.4.1). Catalysed by pyruvate dehydrogenase E1 component subunit alpha: BRLA_c029060; pyruvate dehydrogenase E1 component subunit beta: BRLA_c029050.
Step 2: 2-(alpha-Hydroxyethyl)thiamine diphosphate + Enzyme N6-(lipoyl)lysine <=> [Dihydrolipoyllysine-residue acetyltransferase] S-acetyldihydrolipoyllysine + Thiamin diphosphate (R03270, EC 1.2.4.1). Catalysed by pyruvate dehydrogenase E1 component subunit alpha: BRLA_c029060; pyruvate dehydrogenase E1 component subunit beta: BRLA_c029050.
Step 3: [Dihydrolipoyllysine-residue acetyltransferase] S-acetyldihydrolipoyllysine <=> Acetyl-CoA + Enzyme N6-(dihydrolipoyl)lysine. Acetyl-CoA + Enzyme N6-(dihydrolipoyl)lysine <=> CoA + [Dihydrolipoyllysine-residue acetyltransferase] S-acetyldihydrolipoyllysine (R02569, EC 2.3.1.12). Catalysed by pyruvate dehydrogenase E2 component (dihydrolipoyllysine-residue acetyltransferase): BRLA_c019050, BRLA_c029040.
* Alternative to steps 1-3: Pyruvate => Acetyl-CoA. Pyruvate + CoA + NAD+ <=> Acetyl-CoA + CO2 + NADH + H+ (R00209, EC 1.2.1.104). Catalysed by pyruvate dehydrogenase E1 component subunit alpha: BRLA_c029060; pyruvate dehydrogenase E1 component subunit beta: BRLA_c029050; dihydrolipoyl dehydrogenase: BRLA_c017230, BRLA_c019060, BRLA_c029030; pyruvate dehydrogenase E2 component (dihydrolipoyllysine-residue acetyltransferase): BRLA_c019050, BRLA_c029040. Alternatively: 2 Reduced ferredoxin + Acetyl-CoA + CO2 + 2 H+ <=> 2 Oxidized ferredoxin + Pyruvate + CoA (R01196, EC 1.2.7.1, 1.2.7.11). Catalysed by pyruvate ferredoxin oxidoreductase alpha subunit: porA (BRLA_c010010); pyruvate ferredoxin oxidoreductase gamma subunit: porC (BRLA_c010000); 2-oxoglutarate/2-oxoacid ferredoxin oxidoreductase subunit alpha: BRLA_c032100; 2-oxoglutarate/2-oxoacid ferredoxin oxidoreductase subunit beta: BRLA_c032090.
Step 4: Enzyme N6-(dihydrolipoyl)lysine <=> Enzyme N6-(lipoyl)lysine. Enzyme N6-(dihydrolipoyl)lysine + NAD+ <=> Enzyme N6-(lipoyl)lysine + NADH + H+ (R07618, EC 1.8.1.4). Catalysed by dihydrolipoyl dehydrogenase: BRLA_c017230, BRLA_c019060, BRLA_c029030.

Phosphate acetyltransferase-acetate kinase pathway, acetyl-CoA => acetate (module M00579, complete in this genome)
Step 1: Acetyl-CoA <=> Acetyl phosphate. Acetyl-CoA + Orthophosphate <=> CoA + Acetyl phosphate (R00230, EC 2.3.1.8). Catalysed by putative phosphotransacetylase: BRLA_c025360, BRLA_c026740.
Step 2: Acetyl phosphate <=> Acetate. ATP + Acetate <=> ADP + Acetyl phosphate (R00315, EC 2.7.2.1). Catalysed by acetate kinase: BRLA_c006350, BRLA_c042270.

Further reactions
* Oxaloacetate <=> (S)-Malate. (S)-Malate + NAD+ <=> Oxaloacetate + NADH + H+ (R00342, EC 1.1.1.37). Catalysed by malate dehydrogenase: BRLA_c009170.
* Phosphoenolpyruvate => Pyruvate. ATP + Pyruvate <=> ADP + Phosphoenolpyruvate (R00200, EC 2.7.1.40). Catalysed by pyruvate kinase: BRLA_c009090.
* Acetyl-CoA + Formate <=> Pyruvate. Acetyl-CoA + Formate <=> CoA + Pyruvate (R00212, EC 2.3.1.54). Catalysed by formate C-acetyltransferase: BRLA_c010330.
* Acetate <=> Acetyl adenylate. ATP + Acetate <=> Diphosphate + Acetyl adenylate (R00316, EC 6.2.1.1). Catalysed by acetyl-CoA synthetase: BRLA_c014660, BRLA_c027700.
* Acetyl adenylate <=> Acetyl-CoA. Acetyl adenylate + CoA <=> AMP + Acetyl-CoA (R00236, EC 6.2.1.1). Catalysed by acetyl-CoA synthetase: BRLA_c014660, BRLA_c027700.
* Acetyl-CoA => Acetoacetyl-CoA. 2 Acetyl-CoA <=> CoA + Acetoacetyl-CoA (R00238, EC 2.3.1.9). Catalysed by acetyl-CoA C-acetyltransferase: BRLA_c011570, BRLA_c044410, BRLA_c044730.
* Acetyl-CoA => (S)-Malate. (S)-Malate + CoA <=> Acetyl-CoA + H2O + Glyoxylate (R00472, EC 2.3.3.9). Catalysed by malate synthase: BRLA_c000330.
* (S)-Malate <=> Pyruvate. (S)-Malate + NAD+ <=> Pyruvate + CO2 + NADH + H+ (R00214, EC 1.1.1.38). Catalysed by malate dehydrogenase (oxaloacetate-decarboxylating): BRLA_c009030.
* Pyruvate => Oxaloacetate. ATP + Pyruvate + HCO3- <=> ADP + Orthophosphate + Oxaloacetate (R00344, EC 6.4.1.1). Catalysed by pyruvate carboxylase: BRLA_c038430.
* Acetyl-CoA => Malonyl-CoA. ATP + Acetyl-CoA + HCO3- <=> ADP + Orthophosphate + Malonyl-CoA (R00742, EC 6.4.1.2). Catalysed by acetyl-CoA carboxylase, biotin carboxylase subunit: BRLA_c016770, accA1 (BRLA_c035110); acetyl-CoA carboxylase carboxyl transferase subunit alpha: BRLA_c009070; acetyl-CoA carboxylase carboxyl transferase subunit beta: BRLA_c009060; acetyl-CoA carboxylase biotin carboxyl carrier protein: accB (BRLA_c016760), yngHB (BRLA_c035100).
* Acetyl-CoA => alpha-Isopropylmalate. alpha-Isopropylmalate + CoA <=> Acetyl-CoA + 3-Methyl-2-oxobutanoic acid + H2O (R01213, EC 2.3.3.13). Catalysed by 2-isopropylmalate synthase: BRLA_c010960, BRLA_c039930.
* (R)-Lactate => Pyruvate. (R)-Lactate + 2 Ferricytochrome c <=> Pyruvate + 2 Ferrocytochrome c + 2 H+ (R00197, EC 1.1.2.4). Catalysed by D-lactate dehydrogenase (cytochrome): BRLA_c008490.
* Oxaloacetate <=> Phosphoenolpyruvate. ATP + Oxaloacetate <=> ADP + Phosphoenolpyruvate + CO2 (R00341, EC 4.1.1.49). Catalysed by phosphoenolpyruvate carboxykinase (ATP): BRLA_c041620.
* Phosphoenolpyruvate => Pyruvate. Nucleoside triphosphate + Pyruvate <=> NDP + Phosphoenolpyruvate (R02320, EC 2.7.1.40). Catalysed by pyruvate kinase: BRLA_c009090.
* (S)-Malate <=> Fumarate. (S)-Malate <=> Fumarate + H2O (R01082, EC 4.2.1.2). Catalysed by fumarate hydratase, class I: BRLA_c014880.
* (S)-Malate <=> Oxaloacetate. (S)-Malate + FAD <=> Oxaloacetate + FADH2 (R01257, EC 1.1.5.4). Catalysed by malate dehydrogenase (quinone): BRLA_c046220.
* (S)-Lactate <=> Pyruvate. (S)-Lactate + NAD+ <=> Pyruvate + NADH + H+ (R00703, EC 1.1.1.27). Catalysed by L-lactate dehydrogenase: BRLA_c000190.
* Acetaldehyde <=> Acetyl-CoA. Acetaldehyde + CoA + NAD+ <=> Acetyl-CoA + NADH + H+ (R00228, EC 1.2.1.10). Catalysed by acetaldehyde dehydrogenase (acetylating): adhE_1 (BRLA_c025380), adhE_3 (BRLA_c026770); acetaldehyde dehydrogenase / alcohol dehydrogenase: adhE_4 (BRLA_c042500).
* Acetaldehyde <=> Acetate. Acetaldehyde + NAD+ + H2O <=> Acetate + NADH + H+ (R00710, EC 1.2.1.3). Catalysed by aldehyde dehydrogenase (NAD+): BRLA_c045100.
* Acetaldehyde <=> Acetate. Acetaldehyde + NADP+ + H2O <=> Acetate + NADPH + H+ (R00711, EC 1.2.1.-). Catalysed by aldehyde dehydrogenase: BRLA_c027890.
* Ethanol <=> Acetaldehyde. Ethanol + NAD+ <=> Acetaldehyde + NADH + H+ (R00754, EC 1.1.1.1). Catalysed by acetaldehyde dehydrogenase / alcohol dehydrogenase: adhE_4.
* (R)-S-Lactoylglutathione => (R)-Lactate. (R)-S-Lactoylglutathione + H2O <=> Glutathione + (R)-Lactate (R01736, EC 3.1.2.6). Catalysed by hydroxyacylglutathione hydrolase: BRLA_c035210.
* Methylglyoxal <=> (S)-Lactaldehyde. (S)-Lactaldehyde + NADP+ <=> Methylglyoxal + NADPH + H+ (R02260, EC 1.1.1.283). Catalysed by methylglyoxal/glyoxal reductase: ytbE_1 (BRLA_c006250), BRLA_c009840, ytbE_2 (BRLA_c046180).
* (R)-S-Lactoylglutathione <=> Methylglyoxal. (R)-S-Lactoylglutathione <=> Glutathione + Methylglyoxal (R02530, EC 4.4.1.5). Catalysed by lactoylglutathione lyase: BRLA_c030320.

Modules complete in this genome
* Phosphate acetyltransferase-acetate kinase pathway, acetyl-CoA => acetate (M00579)
* Pyruvate oxidation, pyruvate => acetyl-CoA (M00307)
